L-asparagine biosynthesis in Chloropsis hardwickii

Class: Amino-acid biosynthesis. Proteins placed by automatic annotation (unreviewed entries).

Sub-pathway: L-asparagine from L-aspartate (L-Gln route)
Step 1 of 1: asparagine synthase (glutamine-hydrolyzing) (EC 6.3.5.4). Genes: Asns (CHLHAR_R09408, A0A850UUC3)
  L-aspartate + L-glutamine + ATP + H2O = L-asparagine + L-glutamate + AMP + diphosphate + H(+) [RHEA:12228]
